TRNA-queuosine biosynthesis in Lutibacter oceani

Class: tRNA modification. Proteins placed by automatic annotation (unreviewed entries).

Member: tRNA-guanosine(34) preQ1 transglycosylase (EC 2.4.2.29). Genes: tgt (BX611_0070, A0A3D9RSA8)
  7-aminomethyl-7-carbaguanine + guanosine(34) in tRNA = 7-aminomethyl-7-carbaguanosine(34) in tRNA + guanine [RHEA:24104]
Member: S-adenosylmethionine:tRNA ribosyltransferase-isomerase (EC 2.4.99.17). Genes: queA (BX611_2296, A0A3D9RLJ9)
  7-aminomethyl-7-carbaguanosine(34) in tRNA + S-adenosyl-L-methionine = epoxyqueuosine(34) in tRNA + adenine + L-methionine + 2 H(+) [RHEA:32155]
Member: epoxyqueuosine reductase (EC 1.17.99.6). Genes: queG (BX611_0616, A0A3D9RTZ4)
  epoxyqueuosine(34) in tRNA + AH2 = queuosine(34) in tRNA + A + H2O [RHEA:32159]
